Protein translocation > endoplasmic reticulum > co-translational insertion system > SRP (signal recognition particle) complex > component SRP14
Amborella trichopoda, MapMan bin assignment (PLAZA 5.0)

Identifier: 23.3.1.1.4
Parent bin: Protein translocation > endoplasmic reticulum > co-translational insertion system > SRP (signal recognition particle) complex

Genes assigned to this bin (1):
- ATR0075G039
